Glutamine biosynthesis in Glaciibacter superstes SW19

Genome GCF_030866825.1 (Actinomycetota); 6 of 6 orthologous groups present.

- GdhA, Glutamate dehydrogenase (COG0334; EC 1.4.1.2;EC 1.4.1.4): QU604_RS04535 (WP_308467604.1, 391 aa), QU604_RS05675 (WP_308467842.1, 453 aa), QU604_RS06740 (WP_308468037.1, 455 aa), QU604_RS08385 (WP_308468352.1, 453 aa)
- GlnA, Glutamine synthetase (COG0174; EC 6.3.1.2): QU604_RS02790 (WP_308467279.1, 467 aa), QU604_RS11345 (WP_308464744.1, 474 aa), QU604_RS11355 (WP_308464746.1, 446 aa), QU604_RS15850 (WP_308465584.1, 457 aa)
- GltB1, Glutamate synthase domain 1 (COG0067; EC 1.4.1.13): QU604_RS10825 (WP_308468812.1, 1525 aa)
- GltB2, Glutamate synthase domain 2 (COG0069; EC 1.4.1.13): QU604_RS04320 (WP_308468843.1, 372 aa), QU604_RS10825 (WP_308468812.1, 1525 aa)
- GltB3, Glutamate synthase domain 3 (COG0070; EC 1.4.1.13): QU604_RS10825 (WP_308468812.1, 1525 aa)
- GltD, NADPH-dependent glutamate synthase small chain (COG0493; EC 1.4.1.13): QU604_RS10820 (WP_308468811.1, 485 aa), QU604_RS18895 (WP_308466146.1, 463 aa)
